Heme O biosynthesis in Rhodopseudomonas pseudopalustris

Class: Porphyrin-containing compound metabolism. Proteins placed by automatic annotation (unreviewed entries).

Sub-pathway: heme O from protoheme
Step 1 of 1: heme o synthase (EC 2.5.1.141). Genes: ctaB (SAMN05444123_106195, A0A1H8TYV2)
  heme b + (2E,6E)-farnesyl diphosphate + H2O = Fe(II)-heme o + diphosphate [RHEA:28070]
